Pathway: Bacterial secretion system - Salinicoccus halodurans
KEGG pathway shv03070
Organism: Salinicoccus halodurans (Prokaryotes > Bacteria > Bacilli > Salinicoccus)
Derived from the reference map by orthology, which does not show that the pathway is active here.
Class: Environmental Information Processing > Membrane transport

## Genes
  AAT16_06390: preprotein translocase subunit SecD [K12257]
  AAT16_13370: preprotein translocase subunit SecE [K03073]
  AAT16_02795: preprotein translocase subunit SecG [K03075]
  AAT16_01395: preprotein translocase subunit SecY [K03076]
  AAT16_06385: preprotein translocase subunit YajC [K03210]
  AAT16_11600: membrane protein [K03217]
  AAT16_02640: preprotein translocase subunit SecA [K03070; EC 7.4.2.8]
  AAT16_05710: cell division protein FtsY [K03110]
  AAT16_05720: signal recognition particle [K03106; EC 3.6.5.4]
  AAT16_11445: translocase [K03116]
  AAT16_03555: preprotein translocase subunit TatC [K03118]
  AAT16_03570: preprotein translocase subunit TatC [K03118]
  AAT16_11440: preprotein translocase subunit TatC [K03118]
